One subsystem of EMBL GEMs Pisciglobus halotolerans DSM 27630, a genome-scale metabolic model of Pisciglobus halotolerans DSM 27630: 3 reactions and 3 genes.
The model file names no subsystems; reactions are grouped by the subsystem or pathway that their identifiers have in BiGG, VMH, KEGG or MetaCyc, so a group may be only a fragment of its pathway.

reaction | equation | compartment | EC | gene rule | PMID
Adenylate kinase (Inorganic triphosphate) | AMP + Inorganic triphosphate <-> ADP + Diphosphate | cytosol | 2.7.4.3 | WP_047393231.1 | -
CMP deaminase | CMP + H+ + H2O -> Ammonium + UMP | cytosol | 3.5.4.12 | WP_047390149.1 | -
5-Methylcytosine aminohydrolase | H+ + H2O + 5-Methylcytosine <-> Ammonium + Thymine | cytosol | 3.5.4.1 | WP_047391923.1 | -

Subsystem: Nucleotide Metabolism